Selenocysteinyl-tRNA(Sec) biosynthesis in Candidatus Burkholderia verschuerenii

Class: Aminoacyl-tRNA biosynthesis. Proteins placed by automatic annotation (unreviewed entries).

Sub-pathway: L-seryl-tRNA(Sec) from L-serine and tRNA(Sec)
Step 1 of 1: serine--tRNA ligase (EC 6.1.1.11). Genes: serS (BVER_04021, A0A0L0M3D2)
  tRNA(Ser) + L-serine + ATP = L-seryl-tRNA(Ser) + AMP + diphosphate + H(+) [RHEA:12292]
  tRNA(Sec) + L-serine + ATP = L-seryl-tRNA(Sec) + AMP + diphosphate + H(+) [RHEA:42580]
